Disease: ataxia-oculomotor apraxia 4
Species: Mus musculus
Database: Rat Genome Database disease ontology annotations
Description: An autosomal recessive cerebellar ataxia that is characterized by onset of dystonia and ataxia in the first decade and that has material basis in homozygous or compound heterozygous mutation in the PNKP gene on chromosome 19q13.
Identifier: DOID:0081383
Synonyms: AOA4; ataxia-oculomotor apraxia type 4; ataxia with oculomotor apraxia type 4
Parent terms: is a autosomal recessive cerebellar ataxia; is a apraxia; is a ataxia telangiectasia; is a Hereditary Eye Diseases
Evidence codes: ISO sequence orthology

Genes annotated directly (1):
- Pnkp (polynucleotide kinase 3'- phosphatase): ISO from OMIM; ISO from ClinVar PMID:17576681
